Molybdopterin biosynthesis in Thermoanaerobaculum aquaticum

Class: Cofactor biosynthesis. Proteins placed by automatic annotation (unreviewed entries).

Member: molybdopterin molybdotransferase (EC 2.10.1.1). Genes: EG19_02855 (A0A062XSG4)
  adenylyl-molybdopterin + molybdate = Mo-molybdopterin + AMP + H(+) [RHEA:35047]
Member: GTP 3',8-cyclase (EC 4.1.99.22). Genes: EG19_02845 (A0A062Y074)
  GTP + AH2 + S-adenosyl-L-methionine = (8S)-3',8-cyclo-7,8-dihydroguanosine 5'-triphosphate + 5'-deoxyadenosine + L-methionine + A + H(+) [RHEA:49576]
Member: cyclic pyranopterin monophosphate synthase (EC 4.6.1.17). Genes: moaC (EG19_02840, A0A062XZ31)
  (8S)-3',8-cyclo-7,8-dihydroguanosine 5'-triphosphate = cyclic pyranopterin phosphate + diphosphate [RHEA:49580]
